EIF5A hypusination in Achlya hypogyna

Class: Protein modification. Proteins placed by automatic annotation (unreviewed entries).

Member: deoxyhypusine monooxygenase (EC 1.14.99.29). Genes: ACHHYP_15281 (A0A1V9YBB6)
  [eIF5A protein]-deoxyhypusine + AH2 + O2 = [eIF5A protein]-hypusine + A + H2O [RHEA:14101]
